GMP biosynthesis in Psychrobacter urativorans

Class: Purine metabolism. Proteins placed by automatic annotation (unreviewed entries).

Sub-pathway: GMP from XMP (L-Gln route)
Step 1 of 1: GMP synthase (glutamine-hydrolyzing) (EC 6.3.5.2). Genes: guaA (AOC03_06500, A0A0M5MJQ3)
  XMP + L-glutamine + ATP + H2O = GMP + L-glutamate + AMP + diphosphate + 2 H(+) [RHEA:11680]
